Organism: Yersinia pseudotuberculosis IP 32953. Proteins placed by automatic annotation (unreviewed entries).

Member: ribonucleoside-diphosphate reductase (EC 1.17.4.1). Genes: nrdF (YPTB2958, Q667N4), nrdE (YPTB2957, Q667N5), nrdA (YPTB1254, Q66CZ5)
  a 2'-deoxyribonucleoside 5'-diphosphate + [thioredoxin]-disulfide + H2O = a ribonucleoside 5'-diphosphate + [thioredoxin]-dithiol [RHEA:23252]
Other members. Genes: nrdB (YPTB1253, Q66CZ6)

Pathway: DNA replication (genetic information processing) in Yersinia pseudotuberculosis IP 32953.
